Organism: Camellia sinensis
Source: TeaCyc enzyme list, placed on PMN pathways by enzyme name (computationally predicted pathway/genome database)

Reaction steps:
1. (2E,6E)-farnesyl diphosphate + H2O => (3S,6E)-nerolidol + diphosphate (EC 4.2.3.48)
   enzyme: (3S)-nerolidol synthase, encoded by CSS0045257
2. H+ + (3S,6E)-nerolidol + NADPH + dioxygen => (3E)-4,8-dimethylnona-1,3,7-triene + but-1-en-3-one + NADP+ + 2 H2O (EC 1.14.13)
   enzyme: DMNT synthase, encoded by CSS0023230, CSS0004089
3. (2E,6E)-farnesyl diphosphate + H2O => (3R,6E)-nerolidol + diphosphate (EC 4.2.3.49)
   no enzyme is linked to this step in the database
4. H+ + (3R,6E)-nerolidol + NADPH + dioxygen => (3E)-4,8-dimethylnona-1,3,7-triene + but-1-en-3-one + NADP+ + 2 H2O (EC 1.14.13)
   no enzyme is linked to this step in the database

Genes (3): CSS0045257, CSS0023230, CSS0004089

Pathway name: (3E)-4,8-dimethylnona-1,3,7-triene biosynthesis I

Identifier: PWY-5434
Synonyms: nerolidol biosynthesis; 4,8-dimethyl-1,3(E),7-nonatriene biosynthesis; DMNT biosynthesis
Pathway class: (3E)-4,8-dimethylnona-1,3,7-triene biosynthesis
Linked pathways: (2E,6E)-farnesyl diphosphate -> trans, trans-farnesyl diphosphate biosynthesis
Evidence in the reference record: experimental
References: PMID 12481088, 10805454, 16580034, 10482672, 11607499, 15796607

Summary (from the reference record of this pathway):
General Background The two acyclic homoterpenes (3E)-4,8-dimethylnona-1,3,7-triene (DMNT) and 4,8,12-trimethyl-1,3,7,11-tridecatetraene (TMTT) are widespread constituents of flower fragrances. These homoterpenes are released from the foliage of many plant species following herbivore damage. These compounds are part of the arsenal used in plant tritrophic 'indirect defense', which uses the volatile compounds to attract predators of the herbivores and help them locate their prey so that they do less damage to the host plants [PMID 10517823, 16723271]. It has been suggested that DMNT might be stored as a β-glucoside of its sesquiterpenoid precursor (3S,6E)-nerolidol and is cleaved by a β-glucosidase contained in the regurgitant of the feeding insect. DMNT would then be generated by an oxidative degradation as exemplified in this pathway. Synthesis of sesquiterpenes occurs in the cytosol, however, several studies have shown that the isoprene units of DMNT originate both from the cytosolic mevalonate pathway I and the plastidic methylerythritol phosphate pathway [PMID 15796607, 16580034]. About This Pathway The FPP isoprenoid precursor to this pathway is first acted on by a terpene synthase to form nerolidol. Two different enantiomers may be formed. Different plant species have been observed to contain one or both of these enantiomers (see refs in ) and plant enzymes that produce both the R-enantiomer [PMID 12481088] and the S-enantiomer [PMID 10805454, 10482672] have been experimentally identified. The next step in the pathway is an oxidative degradation. This was long hypothesized to occur through the activity of a cytochrome p450 monooxygenase, but experimental proof was lacking until an Arabidopsis p450 enzyme, CYP82G1, was discovered that can catalyze the formation of DMNT from (3S,6E)-nerolidol when expressed in yeast [PMID 21088219]. CYP82G1 is unlikely to perform this function in planta because Arabidopsis thaliana col does not appear to have a nerolidol synthase. However, several potential orthologs of this enzyme in DMNT-producing species may be good candidates to test for DMNT synthase activty. For example, poplar produces DMNT [PMID 14756770] and has a member of the CYP82 family of enzymes, CYP82L2 with 53% amino acid identity to CYP82G1[PMID 21088219]. Although CYP82G1 acted on the (3S,6E)-nerolidol and a number of other plant species, such as Phaseolus lunatus (lima bean), exclusively act on the S-enantiomer, a broad survey of plants revealed that there are examples of species where both enantiomers can be used. And a direct test revealed that the R-enantiomer can be taken up and used by maize to produce DMNT [PMID 12481088]. Although there is now firm evidence that a cytochrome p450 enzyme can catalyze the formation of DMNT the exact mechanism of enzyme action is still being investigated. For instance, it is possible that CYP82G1 may promote the direct transformation of (3S,6E)-nerolidol to DMNT with the concomittant release of but-1-en-3-one as depicted in this pathway diagram. However, this reaction is labeled a "hypothetical" because this has not been experimentally verified. Interestingly, the formation of but-1-en-3-one has not been detected in reactions using an analogous compound TMTT when CYP82G1 is expressed in yeast (see TMTT biosynthesis)[PMID 21088219]. The authors state that but-1-en-3-one may not be detected because of its high chemical reactivity. However, it is also possible that a two-step conversion may occur that includes the formation of intermediate C-13 compound (E)-geranylacetone. This compound has been detected to exist in numerous plant species such as apple and Eucalyptus falcata [PMID 20860027, 20658674]. Several researchers have examined this (3S,6E)-nerolidol to DMNT chemical conversion in different plants ( and see refs in [PMID 21088219]), but further work will be required to clarify the exact manner in which the final step of this pathway is executed.
